Protoporphyrin-IX biosynthesis in Mustela putorius furo

Class: Porphyrin-containing compound metabolism. Proteins placed by automatic annotation (unreviewed entries).

Sub-pathway: 5-aminolevulinate from glycine
Step 1 of 1: 5-aminolevulinate synthase (EC 2.3.1.37). Genes: M1ED57, ALAS2 (M3XW20)
  succinyl-CoA + glycine + H(+) = 5-aminolevulinate + CO2 + CoA [RHEA:12921]

Sub-pathway: coproporphyrinogen-III from 5-aminolevulinate
Step 1 of 4: porphobilinogen synthase (EC 4.2.1.24). Genes: M1ECF3, ALAD (M3Y949)
  2 5-aminolevulinate = porphobilinogen + 2 H2O + H(+) [RHEA:24064]
Step 2 of 4: hydroxymethylbilane synthase (EC 2.5.1.61). Genes: HMBS (M3Y101)
  4 porphobilinogen + H2O = hydroxymethylbilane + 4 NH4(+) [RHEA:13185]
Step 3 of 4: uroporphyrinogen-III synthase (EC 4.2.1.75). Genes: G9KWQ7
  hydroxymethylbilane = uroporphyrinogen III + H2O [RHEA:18965]
Step 4 of 4: uroporphyrinogen decarboxylase (EC 4.1.1.37). Genes: G9KWQ6, UROD (M3YPC3)
  uroporphyrinogen III + 4 H(+) = coproporphyrinogen III + 4 CO2 [RHEA:19865]
  uroporphyrinogen I + 4 H(+) = coproporphyrinogen I + 4 CO2 [RHEA:31239]

Sub-pathway: protoporphyrinogen-IX from coproporphyrinogen-III (O2 route)
Step 1 of 1: coproporphyrinogen oxidase (EC 1.3.3.3). Genes: M1EPD2, CPOX (M3YIL9)
  coproporphyrinogen III + O2 + 2 H(+) = protoporphyrinogen IX + 2 CO2 + 2 H2O [RHEA:18257]

Sub-pathway: protoporphyrin-IX from protoporphyrinogen-IX
Step 1 of 1: protoporphyrinogen oxidase (EC 1.3.3.4). Genes: G9KI43
  protoporphyrinogen IX + 3 O2 = protoporphyrin IX + 3 H2O2 [RHEA:25576]

Not placed at a step:
Other members. Genes: G9K4F8, M1EGW2
